PpGpp biosynthesis in Micromonospora chokoriensis

Class: Purine metabolism. Proteins placed by automatic annotation (unreviewed entries).

Sub-pathway: ppGpp from GTP
Step 1 of 2: GTP diphosphokinase (EC 2.7.6.5). Genes: GA0070612_5316 (A0A1C4YVN5)
  GTP + ATP = guanosine 3'-diphosphate 5'-triphosphate + AMP [RHEA:22088]
